A KEGG organism pathway
Organism: Clavispora lusitaniae CBS 6936 (Eukaryotes > Fungi > Ascomycetes > Pichiomycetes)
Derived from the reference map by orthology, which does not show that the pathway is active here.

## Reactions
* OPC8-CoA => trans-2-Enoyl-OPC8-CoA. OPC8-CoA + FAD <=> trans-2-Enoyl-OPC8-CoA + FADH2 (R07888, EC 1.3.3.6). Catalysed by acyl-CoA oxidase: A9F13_17g00792, A9F13_17g00803, A9F13_20g00891.
* 3-Oxo-OPC8-CoA => OPC6-CoA. OPC6-CoA + Acetyl-CoA <=> CoA + 3-Oxo-OPC8-CoA (R07891, EC 2.3.1.16). Catalysed by acetyl-CoA acyltransferase 1: A9F13_03g03388.
* OPC6-CoA => trans-2-Enoyl-OPC6-CoA. OPC6-CoA + FAD <=> trans-2-Enoyl-OPC6-CoA + FADH2 (R07892, EC 1.3.3.6). Catalysed by acyl-CoA oxidase: A9F13_17g00792, A9F13_17g00803, A9F13_20g00891.
* 3-Oxo-OPC6-CoA => OPC4-CoA. OPC4-CoA + Acetyl-CoA <=> CoA + 3-Oxo-OPC6-CoA (R07895, EC 2.3.1.16). Catalysed by acetyl-CoA acyltransferase 1: A9F13_03g03388.
* OPC4-CoA => trans-2-Enoyl-OPC4-CoA. OPC4-CoA + FAD <=> trans-2-Enoyl-OPC4-CoA + FADH2 (R07896, EC 1.3.3.6). Catalysed by acyl-CoA oxidase: A9F13_17g00792, A9F13_17g00803, A9F13_20g00891.
* 3-Oxo-OPC4-CoA => (+)-7-Isojasmonic acid CoA. (+)-7-Isojasmonic acid CoA + Acetyl-CoA <=> CoA + 3-Oxo-OPC4-CoA (R07899, EC 2.3.1.16). Catalysed by acetyl-CoA acyltransferase 1: A9F13_03g03388.
* Phosphatidylcholine => (9Z,12Z,15Z)-Octadecatrienoic acid. Phosphatidylcholine + H2O <=> 1-Acyl-sn-glycero-3-phosphocholine + (9Z,12Z,15Z)-Octadecatrienoic acid (R07859, EC 3.1.1.4). Catalysed by TAG lipase / steryl ester hydrolase / phospholipase A2 / LPA acyltransferase: A9F13_15g00385.

This pathway is alpha-Linolenic acid metabolism - Clavispora lusitaniae CBS 6936.
KEGG pathway clus00592
Class: Metabolism > Lipid metabolism
